Agmatine biosynthesis in Cognatilysobacter lacus

Class: Amine and polyamine biosynthesis. Proteins placed by automatic annotation (unreviewed entries).

Sub-pathway: agmatine from L-arginine
Step 1 of 1: arginine decarboxylase (EC 4.1.1.19). Genes: speA (FW784_07220, A0A5D8Z5I8)
  L-arginine + H(+) = agmatine + CO2 [RHEA:17641]
